# Jcr4S16138.10 targets (part 2 of 2)

Organism: Jatropha curcas
Source: PlantRegMap
Method: promoter scan with the factor's binding motif, no further support

Genes with the motif in their promoter, continued:
Jcr4S06552.20, Jcr4S06811.10, Jcr4S11643.10, Jcr4S01671.30, Jcr4S00208.190, Jcr4S08821.10, Jcr4S00004.40, Jcr4S07923.10, Jcr4S19775.10, Jcr4S03865.10, Jcr4U30192.10, Jcr4S06728.10, Jcr4S09232.10, Jcr4S02217.20, Jcr4S02153.30, Jcr4S00818.130, Jcr4S24512.10, Jcr4S16688.10, Jcr4S00091.180, Jcr4S00150.30, Jcr4U35816.10, Jcr4S06602.30, Jcr4U28992.10, Jcr4S00039.190, Jcr4S25318.10,
Jcr4S00046.60, Jcr4S00279.150, Jcr4S02030.40, Jcr4S06397.10, Jcr4S08493.10, Jcr4S04835.20, Jcr4S00209.80, Jcr4U31201.10, Jcr4S04568.20, Jcr4S13256.20, Jcr4S00007.210, Jcr4U31038.10, Jcr4S01025.20, Jcr4S06071.30, Jcr4S00452.80, Jcr4S02786.50, Jcr4S11274.10, Jcr4S00022.170, Jcr4S01687.20, Jcr4S03327.20, Jcr4S01026.70, Jcr4S26914.10, Jcr4S11044.10, Jcr4S13006.10, Jcr4S00456.20,
Jcr4S05214.10, Jcr4S03640.10, Jcr4S16126.20, Jcr4S00009.80, Jcr4S03553.50, Jcr4S07572.10, Jcr4S00105.210, Jcr4S02712.50, Jcr4S00611.100, Jcr4S02677.10, Jcr4S01474.80, Jcr4S19010.10, Jcr4S08753.10, Jcr4S00290.60, Jcr4S23113.20, Jcr4S00672.90, Jcr4S13485.10, Jcr4S00004.310, Jcr4S02833.100, Jcr4S02103.30, Jcr4S04641.40, Jcr4S03584.40, Jcr4S13710.10, Jcr4U28912.20, Jcr4S00675.20,
Jcr4S03993.20, Jcr4S00982.110, Jcr4S00135.30, Jcr4S01122.40, Jcr4S02872.40, Jcr4S03514.20, Jcr4S00108.220, Jcr4S19502.10, Jcr4S00240.130, Jcr4S07232.30, Jcr4S15119.10, Jcr4S17833.20, Jcr4S09221.20, Jcr4S03579.20, Jcr4S06017.10, Jcr4S00087.200, Jcr4S00776.40, Jcr4S15099.20, Jcr4S06252.40, Jcr4S04346.20, Jcr4S04275.20, Jcr4S00256.150, Jcr4S01341.40, Jcr4S04600.30, Jcr4S28566.10,
Jcr4S00003.370, Jcr4S06751.30, Jcr4S00823.10, Jcr4S09391.10, Jcr4U35654.10, Jcr4S04373.10, Jcr4S00147.30, Jcr4S10385.10, Jcr4S11070.30, Jcr4S00224.10, Jcr4S10596.20, Jcr4S20988.10, Jcr4S13555.10, Jcr4S13751.20, Jcr4S06164.20, Jcr4S13186.10, Jcr4U32690.10, Jcr4S00077.110, Jcr4S00256.80, Jcr4S03683.10, Jcr4S00229.50, Jcr4U28853.20, Jcr4S12489.10, Jcr4S14601.10, Jcr4U35159.10,
Jcr4S00776.110, Jcr4S01384.40, Jcr4S00036.230, Jcr4S02562.20, Jcr4S00900.30, Jcr4S28277.10, Jcr4S01806.10, Jcr4S00801.20, Jcr4S00456.150, Jcr4S11405.40, Jcr4S00606.70, Jcr4S05543.40, Jcr4S04210.30, Jcr4S07391.20, Jcr4S06692.10, Jcr4S03621.10, Jcr4S01481.50, Jcr4S08070.20, Jcr4S20518.10, Jcr4S14883.20, Jcr4S00497.40, Jcr4S02852.20, Jcr4S01014.50, Jcr4S11105.20, Jcr4S00016.50,
Jcr4S01272.100, Jcr4S20056.20, Jcr4S24613.10, Jcr4S01143.10, Jcr4S10764.20, Jcr4S08867.10, Jcr4S19829.20, Jcr4S04238.40, Jcr4S01786.40, Jcr4S01766.50, Jcr4S13622.10, Jcr4S00304.130, Jcr4S09417.20, Jcr4S01798.10, Jcr4S12756.30, Jcr4S00135.120, Jcr4U30789.10, Jcr4S01985.80, Jcr4S03774.10, Jcr4S26098.30, Jcr4S00511.30, Jcr4S20536.10, Jcr4S00384.130, Jcr4S05811.10, Jcr4S00647.80,
Jcr4S11509.20, Jcr4S05510.10, Jcr4S03330.10, Jcr4S00008.230, Jcr4S04938.30, Jcr4S02916.30, Jcr4S07210.20, Jcr4S02956.20, Jcr4S01110.10, Jcr4S01703.20, Jcr4S02657.30, Jcr4S13201.10, Jcr4S03135.10, Jcr4S09315.40, Jcr4U38176.10, Jcr4S22938.20, Jcr4S06122.10, Jcr4S04424.20, Jcr4S05930.10, Jcr4S03411.50, Jcr4S03164.10, Jcr4U38379.10, Jcr4S00132.200, Jcr4S01510.70, Jcr4S26967.20,
Jcr4S16439.10, Jcr4S00453.70, Jcr4S00596.40, Jcr4S01991.10, Jcr4S04155.10, Jcr4S01385.40, Jcr4S11093.40, Jcr4S00160.130, Jcr4U29862.10, Jcr4S00022.260, Jcr4S01302.60, Jcr4S06070.10, Jcr4S00716.20, Jcr4S07898.10, Jcr4S11184.10, Jcr4U35266.10, Jcr4S07027.20, Jcr4S03823.100, Jcr4S00039.90, Jcr4S00004.100, Jcr4S09163.10, Jcr4S00758.30, Jcr4S10063.10, Jcr4S05066.30, Jcr4S00259.100,
Jcr4S13753.20, Jcr4S04351.10, Jcr4S03822.30, Jcr4S00306.30, Jcr4S05431.10, Jcr4S00409.130, Jcr4S01915.50, Jcr4S03179.10, Jcr4S01112.30, Jcr4S01552.80, Jcr4S00753.20, Jcr4S06285.10, Jcr4S13972.10, Jcr4S01162.70, Jcr4S00246.30, Jcr4S05501.20, Jcr4S04126.20, Jcr4S13153.20, Jcr4S05687.50, Jcr4S01472.40, Jcr4S12344.10, Jcr4S00022.300, Jcr4S05456.10, Jcr4S04393.40, Jcr4S11332.10,
Jcr4S09495.40, Jcr4S06592.20, Jcr4S19653.20, Jcr4S21108.10, Jcr4S10778.30, Jcr4S18561.10, Jcr4S27049.10, Jcr4S07888.10, Jcr4S02872.70, Jcr4S00546.20, Jcr4S03420.50, Jcr4S03563.20, Jcr4S06774.20, Jcr4S01880.110, Jcr4S12118.10, Jcr4S04475.20, Jcr4S00545.30, Jcr4S08120.10, Jcr4S03748.90, Jcr4U30494.10, Jcr4S22171.20, Jcr4U31201.20, Jcr4S01503.60, Jcr4S24467.10, Jcr4S09044.10,
Jcr4S05147.20, Jcr4S00200.90, Jcr4S00030.110, Jcr4S02291.60, Jcr4S00363.100, Jcr4S01745.40, Jcr4S00916.90, Jcr4S11419.20, Jcr4S08520.10, Jcr4S21504.10, Jcr4S00128.70, Jcr4S05836.10, Jcr4S03841.20, Jcr4S00004.210, Jcr4S02604.20, Jcr4S02345.20, Jcr4S03420.20, Jcr4U31009.10, Jcr4S08050.20, Jcr4S00083.150, Jcr4S11067.40, Jcr4S00669.30, Jcr4S04434.30, Jcr4S02646.10, Jcr4S01867.80,
Jcr4S12616.20, Jcr4U31954.20, Jcr4S24335.10, Jcr4S13285.20, Jcr4S14792.10, Jcr4S18400.10, Jcr4S03613.40, Jcr4S02864.30, Jcr4S06286.10, Jcr4S04021.10, Jcr4S07322.10, Jcr4S02185.30, Jcr4S04443.50, Jcr4S11638.10, Jcr4S03692.30, Jcr4S26619.50, Jcr4S03087.10, Jcr4S12384.10, Jcr4S09217.20, Jcr4S01291.50, Jcr4S04186.30, Jcr4S03486.30, Jcr4U37391.10, Jcr4S08617.10, Jcr4S07165.10,
Jcr4S00971.60, Jcr4S03096.20, Jcr4S07132.10, Jcr4S06260.10, Jcr4S00799.40, Jcr4S08175.10, Jcr4S01466.80, Jcr4S01237.10, Jcr4S00167.110, Jcr4S21008.20, Jcr4S01275.20, Jcr4S02599.30, Jcr4S00350.30, Jcr4S04488.50, Jcr4S00358.60, Jcr4S05036.10, Jcr4S00074.50, Jcr4S00141.110, Jcr4U29440.20, Jcr4S02621.50, Jcr4S16605.10, Jcr4S03549.30, Jcr4S16199.10, Jcr4S06762.10, Jcr4S10290.20,
Jcr4S03383.10, Jcr4S01491.20, Jcr4S00014.90, Jcr4S04304.10, Jcr4S00933.70, Jcr4S27585.10, Jcr4S16765.20, Jcr4S00552.20, Jcr4S06398.10, Jcr4S25941.20, Jcr4S04531.20, Jcr4S19645.20, Jcr4S01162.60, Jcr4S26952.10, Jcr4S15102.40, Jcr4S02536.20, Jcr4S17342.10, Jcr4S13245.10, Jcr4S00118.140, Jcr4S01510.80, Jcr4S01295.80, Jcr4S10938.20, Jcr4S01475.30, Jcr4S23505.10, Jcr4S10118.10,
Jcr4S04220.30, Jcr4S08562.10, Jcr4S22662.10, Jcr4S23475.10, Jcr4S00517.70, Jcr4S02841.20, Jcr4S00013.70, Jcr4S01682.60, Jcr4S04981.20, Jcr4S01778.50, Jcr4S00240.260, Jcr4S01662.80, Jcr4S23700.10, Jcr4S02464.10, Jcr4S08292.20, Jcr4S04095.40, Jcr4S00291.110, Jcr4S18476.10, Jcr4S13463.10, Jcr4S20294.10, Jcr4S01171.40, Jcr4S00352.140, Jcr4S10955.10, Jcr4S02024.60, Jcr4S08303.20,
Jcr4S16594.10, Jcr4S27062.20, Jcr4S09479.10, Jcr4S00406.80, Jcr4S00300.30, Jcr4S01136.50, Jcr4S19997.10, Jcr4S01171.60, Jcr4S05107.20, Jcr4S02919.20, Jcr4S02127.10, Jcr4S00299.50, Jcr4S00481.60, Jcr4S01051.10, Jcr4S00300.20, Jcr4S28557.10, Jcr4S17838.10, Jcr4U31972.10, Jcr4S03685.20, Jcr4S19441.20, Jcr4S00543.30, Jcr4U31974.10, Jcr4S11087.10, Jcr4S06071.20, Jcr4S04521.20,
Jcr4S01515.60, Jcr4S00724.20, Jcr4S04625.20, Jcr4S08741.10, Jcr4S11206.10, Jcr4S08453.30, Jcr4S14776.10, Jcr4U30923.10, Jcr4S22442.10, Jcr4S09884.10, Jcr4S00029.20, Jcr4S00520.140, Jcr4S00600.110, Jcr4U31007.20, Jcr4S20557.10, Jcr4S00472.140, Jcr4S02268.10, Jcr4S01880.60, Jcr4S01777.70, Jcr4S00036.170, Jcr4U31570.10, Jcr4S03573.50, Jcr4S19522.20, Jcr4S04187.10, Jcr4S03877.50,
Jcr4S02173.20, Jcr4S21017.20, Jcr4S08387.10, Jcr4S04689.20, Jcr4S00540.100, Jcr4S19822.10, Jcr4S00128.150, Jcr4S10365.40, Jcr4S04526.10, Jcr4S01957.70, Jcr4S02984.10, Jcr4S05998.30, Jcr4S02610.30, Jcr4S01621.10, Jcr4S19654.10, Jcr4S00239.70, Jcr4S13021.40, Jcr4S05913.10, Jcr4S24141.10, Jcr4S03520.50, Jcr4S02088.10, Jcr4S03148.10, Jcr4S28654.10, Jcr4S00191.30, Jcr4S07875.30,
Jcr4S01429.70, Jcr4S05412.10, Jcr4S01796.30, Jcr4S15882.20, Jcr4S07678.30, Jcr4S06526.30, Jcr4S00469.60, Jcr4S16176.10, Jcr4S02513.30, Jcr4S01414.30, Jcr4S00606.50, Jcr4S15904.10, Jcr4S00039.20, Jcr4S03863.30, Jcr4S08414.10, Jcr4S12878.10, Jcr4S00256.90, Jcr4S01987.30, Jcr4S23897.10, Jcr4S01348.20, Jcr4S00081.30, Jcr4S04739.40, Jcr4S00039.120, Jcr4S01952.20, Jcr4S19615.10,
Jcr4S20044.10, Jcr4S01788.40, Jcr4S00993.10, Jcr4S03461.30, Jcr4S10551.10, Jcr4S08211.20, Jcr4S08259.20, Jcr4U37233.10, Jcr4S02013.40, Jcr4S08818.20, Jcr4S01820.10, Jcr4S00108.20, Jcr4S01163.70, Jcr4S11411.20, Jcr4S00421.30, Jcr4S20384.10, Jcr4S03175.20, Jcr4S00074.80, Jcr4S11945.10, Jcr4S19083.10, Jcr4S10962.30, Jcr4U32617.10, Jcr4S00361.30, Jcr4S02257.30, Jcr4S03109.50,
Jcr4S00008.400, Jcr4S14272.10, Jcr4S25280.10, Jcr4S01870.60, Jcr4S00457.40, Jcr4S11164.10, Jcr4S00453.20, Jcr4S05291.10, Jcr4S04108.10, Jcr4S00118.110, Jcr4S00211.40, Jcr4S16115.20, Jcr4S03586.20, Jcr4S24486.10, Jcr4S21485.20, Jcr4S09438.30, Jcr4S25463.10, Jcr4S08399.10, Jcr4S01364.10, Jcr4S26968.10, Jcr4S02320.30, Jcr4S05772.20, Jcr4U30662.10, Jcr4S00529.10, Jcr4S08412.10,
Jcr4S02480.30, Jcr4S02124.20, Jcr4S00926.30, Jcr4S00197.50, Jcr4S16227.10, Jcr4S01221.80, Jcr4S07591.10, Jcr4S01189.50, Jcr4S09368.60, Jcr4S06339.10, Jcr4S00642.60, Jcr4S01426.100, Jcr4S00405.100, Jcr4S09632.10, Jcr4S26993.10, Jcr4S00037.210, Jcr4S03775.20, Jcr4S06800.10, Jcr4S03988.40, Jcr4S24240.20, Jcr4S00483.60, Jcr4S07175.10, Jcr4S04850.40, Jcr4S02738.30, Jcr4S00593.10,
Jcr4S00523.70, Jcr4S09290.10, Jcr4S01938.20, Jcr4S24641.10, Jcr4S24769.10, Jcr4U29256.10, Jcr4S06772.20, Jcr4S21498.10, Jcr4S04843.20, Jcr4S00034.70, Jcr4S07093.30, Jcr4S07539.40, Jcr4S08453.40, Jcr4S19720.20, Jcr4S01089.60, Jcr4S03681.30, Jcr4S05789.70, Jcr4S04903.20, Jcr4S15449.10, Jcr4S01279.90, Jcr4S00587.90, Jcr4S01797.20, Jcr4S00384.80, Jcr4S26762.20, Jcr4S02883.10,
Jcr4S00095.50, Jcr4S03857.20, Jcr4S00051.60, Jcr4S06275.20, Jcr4S20176.20, Jcr4S06605.10, Jcr4S08807.30, Jcr4S11123.10, Jcr4S19553.20, Jcr4U31122.20, Jcr4S07677.20, Jcr4S10334.20, Jcr4S24965.10, Jcr4S01343.30, Jcr4S01217.40, Jcr4S01792.40, Jcr4S00782.10, Jcr4S02497.50, Jcr4S00649.80, Jcr4S04849.20, Jcr4S01573.100, Jcr4S12623.10, Jcr4S05481.30, Jcr4S01724.30, Jcr4U37255.10,
Jcr4S12055.10, Jcr4S01005.10, Jcr4S00092.60, Jcr4U35540.10, Jcr4S13657.10, Jcr4S04635.70, Jcr4S13024.10, Jcr4S00964.40, Jcr4S00583.10, Jcr4S02851.10, Jcr4U30958.10, Jcr4S01217.30, Jcr4S01260.40, Jcr4S05930.20, Jcr4S07111.10, Jcr4S16405.10, Jcr4S20700.10, Jcr4S00460.60, Jcr4S02692.10, Jcr4U29483.10, Jcr4S14721.10, Jcr4S14188.10, Jcr4S06563.20, Jcr4S02531.20, Jcr4S00221.90,
Jcr4S03349.10, Jcr4S03804.20, Jcr4S02300.30, Jcr4S01908.30, Jcr4S08824.10, Jcr4S26518.10, Jcr4S20235.10, Jcr4S00587.110, Jcr4S03087.20, Jcr4U29433.10, Jcr4S02891.30, Jcr4S00631.70, Jcr4S06088.30, Jcr4S22350.10, Jcr4S05492.20, Jcr4S20155.10, Jcr4S07453.20, Jcr4S00077.60, Jcr4S03493.70, Jcr4S04301.40, Jcr4S24491.10, Jcr4U31368.10, Jcr4S05031.10, Jcr4S06052.10, Jcr4S21948.10,
Jcr4S00608.40, Jcr4S01525.10, Jcr4U31891.20, Jcr4S02989.60, Jcr4S11053.10, Jcr4S15441.20, Jcr4S17778.10, Jcr4S00995.40, Jcr4S16364.10, Jcr4S00712.110, Jcr4S02845.10, Jcr4S00021.270, Jcr4S28396.10, Jcr4S00364.60, Jcr4S08139.10, Jcr4S14379.10, Jcr4S01177.10, Jcr4S02092.40, Jcr4S00934.40, Jcr4S28590.10, Jcr4S21090.20, Jcr4S09429.10, Jcr4S03544.20, Jcr4S11640.10, Jcr4S10011.20,
Jcr4S00039.200, Jcr4S02652.70, Jcr4S28268.10, Jcr4S04510.10, Jcr4S15488.10, Jcr4S00466.100, Jcr4S00790.10, Jcr4S18950.20, Jcr4S00314.100, Jcr4S00357.70, Jcr4S00374.50, Jcr4S15609.10, Jcr4S01118.40, Jcr4S03551.30, Jcr4S04382.20, Jcr4S01038.20, Jcr4S02034.110, Jcr4S07056.40, Jcr4S03481.30, Jcr4S17466.10, Jcr4S20419.10, Jcr4S11558.20, Jcr4S00202.200, Jcr4U31139.10, Jcr4S17877.10,
Jcr4S14966.10, Jcr4S12838.10, Jcr4S00255.10, Jcr4S03299.10, Jcr4S06733.20, Jcr4S00982.10, Jcr4S04386.10, Jcr4U29432.20, Jcr4S02187.10, Jcr4S00067.70, Jcr4S05188.20, Jcr4S09964.20, Jcr4S04322.10, Jcr4S04927.30, Jcr4S09038.10, Jcr4S02302.20, Jcr4S00842.30, Jcr4S01482.20, Jcr4S01011.60, Jcr4S00103.80, Jcr4S13762.10, Jcr4S03204.40, Jcr4S02306.40, Jcr4S01482.30, Jcr4S01073.50,
Jcr4S02330.30, Jcr4U37128.10, Jcr4S02391.30, Jcr4S05651.20, Jcr4S13271.20, Jcr4S05942.20, Jcr4S26592.10, Jcr4S19827.30, Jcr4S11934.10, Jcr4S01216.10, Jcr4S20378.20, Jcr4S12825.10, Jcr4S00030.150, Jcr4S12029.20, Jcr4S01816.50, Jcr4S02436.10, Jcr4S06785.60, Jcr4S00225.30, Jcr4S03188.20, Jcr4S00620.30, Jcr4S00119.20, Jcr4U29006.10, Jcr4S00602.130, Jcr4U31486.20, Jcr4S09936.30,
Jcr4S03342.50, Jcr4S21480.20, Jcr4S05903.30, Jcr4S19767.10, Jcr4S00713.80, Jcr4S14210.20, Jcr4S00534.110, Jcr4S00193.80, Jcr4S07968.40, Jcr4S01974.90, Jcr4S01386.20, Jcr4S00584.30, Jcr4S03987.10, Jcr4S11883.40, Jcr4S04031.10, Jcr4S08037.10, Jcr4S08769.20, Jcr4S01577.20, Jcr4S13571.10, Jcr4S02251.20, Jcr4S01760.10, Jcr4S06989.10, Jcr4S06873.10, Jcr4S00335.160, Jcr4S03984.10,
Jcr4S28270.10, Jcr4S08183.50, Jcr4S00191.40, Jcr4S18195.10, Jcr4S05714.30, Jcr4S00332.40, Jcr4S03236.60, Jcr4U32825.10, Jcr4S14549.10, Jcr4S04920.10, Jcr4U36188.10, Jcr4S01256.40, Jcr4S02452.20, Jcr4S03490.30, Jcr4S04398.20, Jcr4S16192.40, Jcr4S25511.10, Jcr4S09284.10, Jcr4S01944.90, Jcr4S25300.10, Jcr4S01574.20, Jcr4S06665.10, Jcr4S01360.30, Jcr4S10848.10, Jcr4S27197.10,
Jcr4S02177.10, Jcr4S23079.20, Jcr4S13658.10, Jcr4S11951.20, Jcr4S00066.230, Jcr4S09241.10, Jcr4S08642.30, Jcr4S02206.40, Jcr4S00545.110, Jcr4S23701.10, Jcr4S18284.10, Jcr4S07577.10, Jcr4S02278.40, Jcr4S00149.50, Jcr4S00077.140, Jcr4S08890.20, Jcr4S03542.40, Jcr4S13001.10, Jcr4U32185.10, Jcr4S06897.50, Jcr4S01004.30, Jcr4S27028.10, Jcr4S04575.20, Jcr4U29314.10, Jcr4S03160.10,
Jcr4S19458.10, Jcr4S08368.30, Jcr4S00081.20, Jcr4S00151.40, Jcr4S00476.90, Jcr4S04773.10, Jcr4S00466.140, Jcr4S17233.10, Jcr4S02093.10, Jcr4S11517.10, Jcr4S07630.30, Jcr4S14579.10, Jcr4S04449.20, Jcr4S02985.110, Jcr4S05573.10, Jcr4S08402.10, Jcr4S01523.40, Jcr4S10357.10, Jcr4S20499.10, Jcr4S01489.10, Jcr4S17707.10, Jcr4S22614.30, Jcr4S08448.20, Jcr4U31652.10, Jcr4S00256.60,
Jcr4S00513.70, Jcr4U37837.10, Jcr4S11518.20, Jcr4S07864.40, Jcr4S01077.50, Jcr4S01648.10, Jcr4S01194.10, Jcr4S01326.10, Jcr4S27174.10, Jcr4S01428.30, Jcr4U31044.10, Jcr4S00047.10, Jcr4S03704.40, Jcr4S15362.20, Jcr4S01786.20, Jcr4S26073.10, Jcr4S04974.10, Jcr4S10125.10, Jcr4S05008.10, Jcr4S01867.70, Jcr4S19183.10, Jcr4S07493.30, Jcr4S09772.10, Jcr4S14159.20, Jcr4S24994.10,
Jcr4S00158.180, Jcr4S01569.100, Jcr4S03595.40, Jcr4S16877.20, Jcr4S07899.10, Jcr4S05546.20, Jcr4S11674.10, Jcr4S01350.50, Jcr4S00263.50, Jcr4S11537.20, Jcr4S07336.10, Jcr4U31195.10, Jcr4S16191.20, Jcr4S00097.40, Jcr4S00238.110, Jcr4S19512.10, Jcr4S08110.40, Jcr4S00012.170, Jcr4S05924.20, Jcr4S00409.170, Jcr4S04768.30, Jcr4U28828.10, Jcr4S00174.90, Jcr4S04734.20, Jcr4S04907.30,
Jcr4U34203.10, Jcr4S26954.20, Jcr4S25620.10, Jcr4S11094.40, Jcr4S16958.10, Jcr4S20494.10, Jcr4S01853.30, Jcr4S16887.20, Jcr4S03952.20, Jcr4S00150.140, Jcr4S00132.230, Jcr4S12250.10, Jcr4S02150.60, Jcr4S11469.20, Jcr4S05364.10, Jcr4S26044.10, Jcr4S13334.20, Jcr4S21352.10, Jcr4S09781.20, Jcr4S19629.10, Jcr4S04927.40, Jcr4S00184.110, Jcr4S06959.40, Jcr4S17826.10, Jcr4S00170.110,
Jcr4S00021.310, Jcr4S00476.10, Jcr4S28376.10, Jcr4S10420.10, Jcr4S04478.20, Jcr4S09195.20, Jcr4S01770.40, Jcr4S00887.30, Jcr4S07358.40, Jcr4S05415.30, Jcr4S00100.190, Jcr4S20075.20, Jcr4S00039.30, Jcr4S25763.10, Jcr4S03665.90, Jcr4S01735.80, Jcr4S01524.10, Jcr4S08742.10, Jcr4S00059.260, Jcr4S00456.80, Jcr4S09803.20, Jcr4S06568.30, Jcr4S16255.10, Jcr4S00552.60, Jcr4S03822.20,
Jcr4S00829.20, Jcr4S07084.20, Jcr4S05419.30, Jcr4S03961.10, Jcr4S23975.10, Jcr4S02616.30, Jcr4S16226.20, Jcr4S06432.10, Jcr4S12862.10, Jcr4S03498.10, Jcr4S00288.10, Jcr4S00385.140, Jcr4S00539.80, Jcr4S01839.20, Jcr4U31376.10, Jcr4S02486.70, Jcr4S00902.70, Jcr4S00707.10, Jcr4S01496.50, Jcr4S21235.10, Jcr4S01308.10, Jcr4S04455.50, Jcr4S01391.70, Jcr4S24119.20, Jcr4S00137.20,
Jcr4S16466.10, Jcr4S13822.40, Jcr4S00345.70, Jcr4S03509.20, Jcr4U30890.10, Jcr4S01772.100, Jcr4S00820.20, Jcr4S27425.20, Jcr4S04354.70, Jcr4S10831.20, Jcr4S03089.20, Jcr4S00506.40, Jcr4S07140.10, Jcr4S00296.40, Jcr4S10246.10, Jcr4S10806.60, Jcr4S08728.10, Jcr4S00067.230, Jcr4U32237.10, Jcr4S01676.50, Jcr4S00287.90, Jcr4S16852.50, Jcr4S13193.20, Jcr4S04730.10, Jcr4S03622.10,
Jcr4S08692.10, Jcr4S08822.20, Jcr4U30855.10, Jcr4S06050.30, Jcr4S08994.10, Jcr4S02712.30, Jcr4U32854.10, Jcr4S19738.10, Jcr4S00814.10, Jcr4S17057.10, Jcr4S00003.50, Jcr4S03141.30, Jcr4S00092.130, Jcr4S00862.40, Jcr4S01907.10, Jcr4S13670.10, Jcr4S03081.50, Jcr4S00306.50, Jcr4S00030.210, Jcr4S04507.30, Jcr4S02588.20, Jcr4S04469.40, Jcr4S02476.10, Jcr4S06641.20, Jcr4S27089.10,
Jcr4S00271.70, Jcr4S06276.10, Jcr4S07304.10, Jcr4S17915.10, Jcr4S09645.30, Jcr4S04944.30, Jcr4S09089.20
